Asparagine biosynthesis in Claveliimonas bilis c-25

Genome GCF_020892095.1 (Clostridia); 2 of 2 orthologous groups present.

- AsnA, Asparagine synthetase A (COG2502; EC 6.3.1.1): EUBC25_RS14065 (WP_230106108.1, 336 aa)
- AsnB, Asparagine synthetase B (glutamine-hydrolyzing) (COG0367; EC 6.3.5.4): EUBC25_RS06125 (WP_230107285.1, 441 aa), EUBC25_RS13495 (WP_230106000.1, 526 aa)
